Glutathione metabolism in Spiribacter salilacus

Class: Sulfur metabolism. Proteins placed by automatic annotation (unreviewed entries).

Member: gamma-glutamyltransferase (EC 2.3.2.2); glutathione gamma-glutamate hydrolase (EC 3.4.19.13). Genes: ggt (GH984_00245, A0A6N7QM65)
  an N-terminal (5-L-glutamyl)-[peptide] + an alpha-amino acid = 5-L-glutamyl amino acid + an N-terminal L-alpha-aminoacyl-[peptide] [RHEA:23904]
  glutathione + H2O = L-cysteinylglycine + L-glutamate [RHEA:28807]
  an S-substituted glutathione + H2O = an S-substituted L-cysteinylglycine + L-glutamate [RHEA:59468]
